Amino acid metabolism > degradation > gamma-aminobutyrate (GABA) > gamma-hydroxybutyrate formation > bifunctional gamma-hydroxybutyrate dehydrogenase and glyoxylate reductase
Solanum lycopersicum, MapMan bin assignment (PLAZA 5.0)

Identifier: 4.2.2.3.1
Parent bin: Amino acid metabolism > degradation > gamma-aminobutyrate (GABA) > gamma-hydroxybutyrate formation

Genes assigned to this bin (2):
- Solyc03g121720.2
- SSR1 (succinic semialdehyde reductase isofom1)
